XMP biosynthesis via de novo pathway in Cytobacillus praedii

Class: Purine metabolism. Proteins placed by automatic annotation (unreviewed entries).

Sub-pathway: XMP from IMP
Step 1 of 1: IMP dehydrogenase (EC 1.1.1.205). Genes: guaB (E0Y62_24915, A0A4R1AN81)
  IMP + NAD(+) + H2O = XMP + NADH + H(+) [RHEA:11708]
